MapMan bin: RNA biosynthesis > RNA polymerase II-dependent transcription > transcription co-activation > MEDIATOR complex > regulatory kinase module > component MED12
Species: Fragaria vesca
Database: MapMan bin assignment (PLAZA 5.0)
Identifier: 15.3.4.4.4.1
Parent bin: RNA biosynthesis > RNA polymerase II-dependent transcription > transcription co-activation > MEDIATOR complex > regulatory kinase module

Genes assigned to this bin (1):
- FvH4_7g14270
